S-Adenosyl-L-Methionine Cycle (SMP0503027)

Organism: Providencia rustigianii DSM 4541
Category: Metabolite Pathway / Metabolic
Propagated by homology from SMP0002092

Summary
The S-adenosyl-L-methionine cycle starts with S-adenosyl-L-methionine reacting with (a demethylated methyl donor ) dimethylglycine resulting in the release of a hydrogen ion, a betain (a methylated methyl donor) and a S-adenosyl-L-homocysteine. The s-adenosyl-L-homocysteine reacts with a water molecule through a S-adenosylhomocysteine nucleosidase resulting in the release of a adenine and a ribosyl-L-homocysteine. This compound in turn reacts with a s-ribosylhomocysteine lyase resulting in the release of a l-homocysteine and a autoinducer 2. The L-homocysteine reacts with a N5-methyl-tetrahydropteroyl tri-L-glutamate through a methionine synthase resulting in the release of a tetrahydropteroyl tri-L-glutamate and a methione. The methionine in turn reacts with a water molecule and ATP molecule through a methionine adenosyltransferase resulting in the release of a diphosphate, a phosphate and a s-adenosyl-L-methionine.

Reactions among these elements
1. S-Adenosylhomocysteine + Water => Adenine; catalyst: 5'-methylthioadenosine/S-adenosylhomocysteine nucleosidase
2. S-Adenosylhomocysteine + Water => Adenine +  S-ribosyl-L-homocysteine; catalyst: 5'-methylthioadenosine/S-adenosylhomocysteine nucleosidase
3.  S-ribosyl-L-homocysteine => Homocysteine + autoinducer 2; catalyst:  S-ribosylhomocysteine lyase

Proteins
 5'-methylthioadenosine/S-adenosylhomocysteine nucleosidase; S-ribosylhomocysteine lyase

Genes in the diagram
mtnN, luxS, hybC, PROVRUST_08131

Compounds and other labels in the diagram
5-Methyltetrahydrofolic acid; Adenine; Adenosine triphosphate; autoinducer 2; Dimethylglycine; Homocysteine; Hydrogen Ion; L-Methionine; Phosphate; Protein; Pyrophosphate; S-Adenosylhomocysteine; S-Adenosylmethionine;  S-ribosyl-L-homocysteine; Tetrahydrofolic acid; Water